Fhl3
Organism: Mus musculus (translated from human by orthology)
Identifier: F2Z455

Regulation collected from pathway and interaction resources:
1. Mapk1 (Mitogen-activated protein kinase 1) acts on Fhl3 [HPRD, InnateDB, PhosphoPoint; PMID 14729955]
2. Pak5 (Serine/threonine-protein kinase PAK 5) acts on Fhl3 [HPRD, PhosphoPoint, SPIKE; PMID 16189514]
3. Ar (Androgen receptor) regulates transcription of Fhl3 [HTRIdb; PMID 20610535]
4. E2f4 (Transcription factor E2F4) regulates transcription of Fhl3 [HTRIdb; PMID 17531812]
5. Binding partners, no direction known: Adamtsl4 [HPRD, SPIKE; PMID 16189514]; Aimp2 [HPRD, HuRI, IntAct, SPIKE; PMID 16189514, 21516116, 25416956, 27107012, 32296183, 32814053]; Cdc42ep1 [HPRD, SPIKE; PMID 16189514]; Cnnm3 [HuRI, IntAct; PMID 21516116, 25416956, 32296183]; Ctbp2 [HINT, HPRD, Lit-BM-17, SPIKE; PMID 12556451, 16713569]; Dcdc2b [HuRI, IntAct; PMID 25416956, 32296183]; Fam90a1a [HuRI, IntAct; PMID 25416956, 31515488, 32296183]; Fam90a1b [HuRI, IntAct; PMID 25416956, 31515488, 32296183]; Fhl2 [DOMINO, HINT, HPRD, Lit-BM-17, SPIKE; PMID 11135358, 11046156, 16713569]; Fhl3 [HINT, HPRD; PMID 11046156, 15117962]; Gcm2 [HINT, HuRI, IntAct; PMID 25910212, 25416956, 29892012, 31515488, 32296183]; Hipk1 [HINT, HuRI, IntAct; PMID 33961781, 25416956]; Itga7 [HPRD, Lit-BM-17; PMID 15117962]; Klf3 [HINT, HuRI, IntAct, Lit-BM-17; PMID 12556451, 30217970, 25416956, 27107012, 32296183]; Krtap12-1 [HuRI, IntAct; PMID 25416956, 32296183]; Krtap12-20 [HuRI, IntAct; PMID 25416956, 32296183]; Krtap12-21 [HuRI, IntAct; PMID 25416956, 32296183]; Krtap12-22 [HuRI, IntAct; PMID 25416956, 32296183]; Krtap12-23 [HuRI, IntAct; PMID 25416956, 32296183]; Lasp1 [HPRD, SPIKE; PMID 16189514]; Lnx1 [HPRD, SPIKE; PMID 16189514, 16713569]; Med15 [HPRD, SPIKE; PMID 16189514, 16713569]; Mrm3 [HuRI, IntAct; PMID 25416956, 32296183]; Mrpl27 [HuRI, IntAct; PMID 25416956, 32296183]; Patl1 [HuRI, IntAct; PMID 25416956, 32296183]; Phc2 [HPRD, SPIKE; PMID 16189514, 16713569]; Phf21a [HuRI, IntAct; PMID 25416956, 31515488, 32296183]; Pkp2 [HINT, HuRI; PMID 33961781]; Qrich1 [HINT, HuRI, IntAct; PMID 33961781, 25416956, 32296183]; Rad21 [HINT, InnateDB, IntAct, Lit-BM-17; PMID 22145905, 25416956, 31515488]
6. Binding partners, no direction known: Rfx6 [HPRD, SPIKE; PMID 16189514]; Sap30bp [HuRI, IntAct; PMID 25416956, 32296183]; Saxo1 [HuRI, IntAct; PMID 25416956, 31515488, 32296183]; Slc25a46 [HuRI, IntAct; PMID 25416956, 32296183]; Snrpg [HuRI, IntAct; PMID 25416956, 32296183]; Spmap2 [HuRI, IntAct; PMID 31515488, 32296183]; Srebf2 [SPIKE; PMID 20936779]; Trip6 [HPRD, SPIKE; PMID 16189514, 16713569]; Tyk2 [HuRI, IntAct; PMID 25416956, 32296183]; Zfp512b [HINT, HuRI, IntAct; PMID 33961781, 25416956, 31515488, 32296183]